LPS lipid A biosynthesis in Nocardioides immobilis

Class: Bacterial outer membrane biogenesis. Proteins placed by automatic annotation (unreviewed entries).

Member: UDP-N-acetylglucosamine diphosphorylase (EC 2.7.7.23); glucosamine-1-phosphate N-acetyltransferase (EC 2.3.1.157). Genes: glmU (D0Z08_25200, A0A417XUQ7)
  N-acetyl-alpha-D-glucosamine 1-phosphate + UTP + H(+) = UDP-N-acetyl-alpha-D-glucosamine + diphosphate [RHEA:13509]
  alpha-D-glucosamine 1-phosphate + acetyl-CoA = N-acetyl-alpha-D-glucosamine 1-phosphate + CoA + H(+) [RHEA:13725]
